Ribosome 30S subunit in Pigmentibacter JX0631

Genome GCF_029873255.1 (Bdellovibrionota); 19 of 21 orthologous groups present.

- RpsA, Ribosomal protein S1 (COG0539): QEJ31_RS15430 (WP_280591497.1, 433 aa), QEJ31_RS15435 (WP_280591499.1, 587 aa)
- RpsB, Ribosomal protein S2 (COG0052): QEJ31_RS11640 (WP_280590317.1, 263 aa)
- RpsC, Ribosomal protein S3 (COG0092): QEJ31_RS03875 (WP_280592477.1, 229 aa)
- RpsD, Ribosomal protein S4 or related protein (COG0522): QEJ31_RS13155 (WP_280590779.1, 202 aa)
- RpsE, Ribosomal protein S5 (COG0098): QEJ31_RS03925 (WP_158998572.1, 158 aa)
- RpsF, Ribosomal protein S6 (COG0360): QEJ31_RS02245 (WP_280592167.1, 138 aa)
- RpsG, Ribosomal protein S7 (COG0049): QEJ31_RS01880 (WP_158998506.1, 157 aa)
- RpsH, Ribosomal protein S8 (COG0096): QEJ31_RS03910 (WP_158998122.1, 132 aa)
- RpsI, Ribosomal protein S9 (COG0103): QEJ31_RS09505 (WP_158996498.1, 131 aa)
- RpsJ, Ribosomal protein S10 (COG0051): QEJ31_RS03840 (WP_130610705.1, 103 aa)
- RpsL, Ribosomal protein S12 (COG0048): QEJ31_RS01875 (WP_148698002.1, 137 aa)
- RpsM, Ribosomal protein S13 (COG0099): QEJ31_RS03960 (WP_158998114.1, 122 aa)
- RpsN, Ribosomal protein S14 (COG0199): QEJ31_RS03905 (WP_158998123.1, 61 aa)
- RpsO, Ribosomal protein S15P/S13E (COG0184): QEJ31_RS03740 (WP_280592459.1, 89 aa)
- RpsP, Ribosomal protein S16 (COG0228): QEJ31_RS04695 (WP_280592622.1, 87 aa)
- RpsQ, Ribosomal protein S17 (COG0186): QEJ31_RS03890 (WP_280592479.1, 87 aa)
- RpsR, Ribosomal protein S18 (COG0238): QEJ31_RS12295 (WP_158997104.1, 81 aa)
- RpsS, Ribosomal protein S19 (COG0185): QEJ31_RS03865 (WP_158998129.1, 91 aa)
- RpsT, Ribosomal protein S20 (COG0268): QEJ31_RS04700 (WP_280592623.1, 90 aa)
Not found in this genome: RpsK (COG0100), RpsU (COG0828)
